Organism: Saccharopolyspora rectivirgula. Proteins placed by automatic annotation (unreviewed entries).

Sub-pathway: pyridoxal 5'-phosphate from pyridoxine 5'-phosphate
Step 1 of 1: pyridoxal 5'-phosphate synthase (EC 1.4.3.5). Genes: pdxH (GU90_03285, A0A073B1I2)
  pyridoxine 5'-phosphate + O2 = pyridoxal 5'-phosphate + H2O2 [RHEA:15149]
  pyridoxamine 5'-phosphate + O2 + H2O = pyridoxal 5'-phosphate + H2O2 + NH4(+) [RHEA:15817]

Pathway: pyridoxal 5'-phosphate salvage (cofactor metabolism) in Saccharopolyspora rectivirgula.
